Protein lipoylation via exogenous pathway in Shouchella clausii KSM-K16

Class: Protein modification. Proteins placed by automatic annotation (unreviewed entries).

Sub-pathway: protein N(6)-(lipoyl)lysine from lipoate
Step 1 of 2: lipoate--protein ligase (EC 6.3.1.20). Genes: ABC1613 (Q5WHK7)
  L-lysyl-[lipoyl-carrier protein] + (R)-lipoate + ATP = N(6)-[(R)-lipoyl]-L-lysyl-[lipoyl-carrier protein] + AMP + diphosphate + H(+) [RHEA:49288]
